Organism: Paracoccus shanxieyensis. Proteins placed by automatic annotation (unreviewed entries).

Sub-pathway: (R)-lactate from methylglyoxal
Step 2 of 2: hydroxyacylglutathione hydrolase (EC 3.1.2.6). Genes: gloB (GL284_14110, A0A6L6J3U4)
  an S-(2-hydroxyacyl)glutathione + H2O = a 2-hydroxy carboxylate + glutathione + H(+) [RHEA:21864]

Pathway: methylglyoxal degradation (secondary metabolite metabolism) in Paracoccus shanxieyensis.
